Amino Acid Metabolism in Marinomonas aquimarina CECT 5080
Subsystem of EMBL GEMs Marinomonas aquimarina CECT 5080, a genome-scale metabolic model of Marinomonas aquimarina CECT 5080. It holds 3 reactions and 3 genes.
The model file names no subsystems; reactions are grouped by the subsystem or pathway that their identifiers have in BiGG, VMH, KEGG or MetaCyc, so a group may be only a fragment of its pathway.

- L-Aspartate 4-semialdehyde + H+ + NADPH + Putrescine -> H2O + NADP+ + Carboxyspermidine in the cytosol. Carboxyspermidine dehydrogenase (EC 1.5.1.43), encoded by WP_067212925.1.
- H+ + Carboxyspermidine -> CO2 + Spermidine in the cytosol. Carboxynorspermidine decarboxylase (EC 4.1.1.96), encoded by WP_067212928.1.
- N2-Acetyl-L-ornithine + L-Glutamate <-> N-Acetyl-L-glutamate + Ornithine in the cytosol. Ornithine transacetylase (EC 2.3.1.35), encoded by WP_067210585.1.